Polypeptide chain elongation in Phocaeicola plebeius

Class: Protein biosynthesis. Proteins placed by automatic annotation (unreviewed entries).

Other members. Genes: efp (DXD04_12645, A0A1Q6G7J0)
